UMP biosynthesis via de novo pathway in Limimaricola pyoseonensis

Class: Pyrimidine metabolism. Proteins placed by automatic annotation (unreviewed entries).

Sub-pathway: (S)-dihydroorotate from bicarbonate
Step 1 of 3: carbamoyl-phosphate synthase (glutamine-hydrolyzing) (EC 6.3.5.5); glutaminase (EC 3.5.1.2). Genes: carA (SAMN04488567_1797, A0A1G7D5L7)
  hydrogencarbonate + L-glutamine + 2 ATP + H2O = carbamoyl phosphate + L-glutamate + 2 ADP + phosphate + 2 H(+) [RHEA:18633]
  L-glutamine + H2O = L-glutamate + NH4(+) [RHEA:15889]
Step 1 of 3: carbamoyl-phosphate synthase (glutamine-hydrolyzing) (EC 6.3.5.5); carbamoyl-phosphate synthase (ammonia) (EC 6.3.4.16). Genes: carB (SAMN04488567_2772, A0A1G7G833)
  hydrogencarbonate + L-glutamine + 2 ATP + H2O = carbamoyl phosphate + L-glutamate + 2 ADP + phosphate + 2 H(+) [RHEA:18633]
  hydrogencarbonate + NH4(+) + 2 ATP = carbamoyl phosphate + 2 ADP + phosphate + 2 H(+) [RHEA:18029]
Step 2 of 3: aspartate carbamoyltransferase (EC 2.1.3.2). Genes: pyrB (SAMN04488567_0030, A0A1G7JWE0)
  carbamoyl phosphate + L-aspartate = N-carbamoyl-L-aspartate + phosphate + H(+) [RHEA:20013]
Step 3 of 3: dihydroorotase (EC 3.5.2.3). Genes: pyrC (SAMN04488567_3057, A0A1G7H3B0)
  (S)-dihydroorotate + H2O = N-carbamoyl-L-aspartate + H(+) [RHEA:24296]

Sub-pathway: orotate from (S)-dihydroorotate (quinone route)
Step 1 of 1: dihydroorotate dehydrogenase (quinone) (EC 1.3.5.2). Genes: SAMN04488567_2842 (A0A1G7GCV2)
  (S)-dihydroorotate + a quinone = orotate + a quinol [RHEA:30187]

Sub-pathway: UMP from orotate
Step 1 of 2: orotate phosphoribosyltransferase (EC 2.4.2.10). Genes: pyrE (SAMN04488567_3058, A0A1G7H374)
  orotidine 5'-phosphate + diphosphate = orotate + 5-phospho-alpha-D-ribose 1-diphosphate [RHEA:10380]
Step 2 of 2: orotidine-5'-phosphate decarboxylase (EC 4.1.1.23). Genes: pyrF (SAMN04488567_2457, A0A1G7F873)
  orotidine 5'-phosphate + H(+) = UMP + CO2 [RHEA:11596]
